Marinomonas foliarum JZW
========================

Carbohydrate-active enzymes of this genome, by CAZy family (locus or protein name [GenBank protein]).
Taxonomy ID: 491950
Lineage: cellular organisms; Bacteria; Pseudomonadati; Pseudomonadota; Gammaproteobacteria; Oceanospirillales; Oceanospirillaceae; Marinomonas
Glycoside Hydrolases (GH) in 26 proteins; GlycosylTransferases (GT) in 29 proteins; Carbohydrate Esterases (CE) in 3 proteins; Carbohydrate-Binding Modules (CBM) in 5 proteins

GH1 (1): JSY38_08415 [QRV25516.1]
GH3 (2): JSY38_10145 [QRV22448.1]; JSY38_01890 [QRV24314.1]
GH13 (3): JSY38_18330 [QRV23942.1]; JSY38_08635 [QRV25556.1]; JSY38_02390 [QRV24406.1]
GH23 (2): JSY38_18205 [QRV23917.1]; JSY38_12060 [QRV22802.1]
GH23+CBM50+CBM50+CBM50 (1): JSY38_02720 [QRV24467.1]
GH31 (1): JSY38_16655 [QRV23644.1]
GH42 (1): JSY38_09900 [QRV22399.1]
GH51 (1): JSY38_16775 [QRV23667.1]
GH73 (1): JSY38_13685 (FlgJ) [QRV25778.1]
GH79 (1): JSY38_02980 [QRV24516.1]
GH102 (1): JSY38_07775 (MltA) [QRV25398.1]
GH103 (1): JSY38_16305 (MltB) [QRV25819.1]
GH105 (1): JSY38_12565 [QRV22900.1]
GH114 (1): JSY38_07290 [QRV25309.1]
GH186 (2): JSY38_08420 [QRV25517.1]; JSY38_15720 [QRV25807.1]
GH188 (1): JSY38_11120 [QRV22631.1]
GHnc (3): JSY38_13970 [QRV23163.1]; JSY38_00875 (MltG) [QRV24137.1]; JSY38_16310 [QRV23577.1]
GT1 (1): JSY38_14745 [QRV23304.1]
GT2 (6): JSY38_14035 [QRV23175.1]; JSY38_15725 (MdoH) [QRV25808.1]; JSY38_06590 [QRV25171.1]; JSY38_14040 [QRV23176.1]; JSY38_06615 [QRV25176.1]; JSY38_16935 [QRV23694.1]
GT4 (3): JSY38_06660 [QRV25185.1]; JSY38_06675 [QRV25188.1]; JSY38_17795 [QRV23842.1]
GT5 (1): JSY38_04790 (GlgA) [QRV24854.1]
GT9 (2): JSY38_14050 (WaaF) [QRV23178.1]; JSY38_02750 [QRV24472.1]
GT19 (1): JSY38_04565 (LpxB) [QRV24809.1]
GT28 (1): JSY38_17190 (MurG) [QRV23739.1]
GT30 (1): JSY38_14075 [QRV23182.1]
GT51 (5): JSY38_09750 (PbpC) [QRV22371.1]; JSY38_04800 [QRV24856.1]; JSY38_10265 (MtgA) [QRV22471.1]; JSY38_17895 [QRV23860.1]; JSY38_07930 [QRV25429.1]
GT81 (1): JSY38_02385 [QRV24405.1]
GT119 (2): JSY38_16300 (RodA) [QRV23576.1]; JSY38_17185 (FtsW) [QRV23738.1]
GT121 (2): JSY38_06580 [QRV25169.1]; JSY38_06560 [QRV25167.1]
GTnc (3): JSY38_13750 (PseG) [QRV23121.1]; JSY38_16205 [QRV23558.1]; JSY38_06680 [QRV25189.1]
CE4 (1): JSY38_10920 (PuuE) [QRV22591.1]
CE9 (1): JSY38_02925 (NagA) [QRV24506.1]
CE11 (1): JSY38_17220 [QRV23745.1]
CBM48+GH13 (2): JSY38_03725 (GlgB) [QRV24655.1]; JSY38_03730 (GlgX) [QRV24656.1]
CBM50 (2): JSY38_17080 [QRV23720.1]; JSY38_04455 [QRV25710.1]